Coenzyme A biosynthesis in Tepidibacter thalassicus DSM 15285

Class: Cofactor biosynthesis. Proteins placed by automatic annotation (unreviewed entries).

Sub-pathway: CoA from (R)-pantothenate
Step 1 of 5: pantothenate kinase (EC 2.7.1.33). Genes: coaX (SAMN02744040_02100, A0A1M5TB90)
  (R)-pantothenate + ATP = (R)-4'-phosphopantothenate + ADP + H(+) [RHEA:16373]
Step 3 of 5: phosphopantothenoylcysteine decarboxylase (EC 4.1.1.36); phosphopantothenate--cysteine ligase (CTP) (EC 6.3.2.5). Genes: coaBC (SAMN02744040_00834, A0A1M5Q795)
  N-[(R)-4-phosphopantothenoyl]-L-cysteine + H(+) = (R)-4'-phosphopantetheine + CO2 [RHEA:16793]
  (R)-4'-phosphopantothenate + L-cysteine + CTP = N-[(R)-4-phosphopantothenoyl]-L-cysteine + CMP + diphosphate + H(+) [RHEA:19397]
Step 4 of 5: pantetheine-phosphate adenylyltransferase (EC 2.7.7.3). Genes: coaD (SAMN02744040_00816, A0A1M5Q638)
  (R)-4'-phosphopantetheine + ATP + H(+) = 3'-dephospho-CoA + diphosphate [RHEA:19801]
Step 5 of 5: dephospho-CoA kinase (EC 2.7.1.24). Genes: coaE (SAMN02744040_00423, A0A1M5PEA9)
  3'-dephospho-CoA + ATP = ADP + CoA + H(+) [RHEA:18245]
